Pathway: Amino sugar and nucleotide sugar metabolism - Clavibacter californiensis
KEGG pathway ccaf00520
Organism: Clavibacter californiensis (Prokaryotes > Bacteria > Actinomycetota > Clavibacter)
Projected from a reference pathway through KEGG orthologs, so not all of it need apply to this organism.
Only part of this genome's gene assignments is listed here.
Class: Metabolism > Glycan biosynthesis and metabolism

## UDP-MurNAc biosynthesis, Fru-6P => UDP-MurNAc (module M00995, complete in this genome)
(1) D-Fructose 6-phosphate => D-Glucosamine 6-phosphate. L-Glutamine + D-Fructose 6-phosphate <=> L-Glutamate + D-Glucosamine 6-phosphate (R00768, EC 2.6.1.16). Catalysed by glutamine---fructose-6-phosphate transaminase (isomerizing): glmS (FGD68_00115).
(2) D-Glucosamine 6-phosphate <=> alpha-D-Glucosamine 1-phosphate. alpha-D-Glucosamine 1-phosphate <=> D-Glucosamine 6-phosphate (R02060, EC 5.4.2.10). Catalysed by phosphoglucosamine mutase: glmM (FGD68_00125).
(3) alpha-D-Glucosamine 1-phosphate => N-Acetyl-alpha-D-glucosamine 1-phosphate. Acetyl-CoA + alpha-D-Glucosamine 1-phosphate <=> CoA + N-Acetyl-alpha-D-glucosamine 1-phosphate (R05332, EC 2.3.1.157). Catalysed by bifunctional UDP-N-acetylglucosamine pyrophosphorylase / glucosamine-1-phosphate N-acetyltransferase: glmU (FGD68_13800).
(4) N-Acetyl-alpha-D-glucosamine 1-phosphate => UDP-N-acetyl-alpha-D-glucosamine. UTP + N-Acetyl-alpha-D-glucosamine 1-phosphate <=> Diphosphate + UDP-N-acetyl-alpha-D-glucosamine (R00416, EC 2.7.7.23). Catalysed by bifunctional UDP-N-acetylglucosamine pyrophosphorylase / glucosamine-1-phosphate N-acetyltransferase: glmU.
(5) UDP-N-acetyl-alpha-D-glucosamine => UDP-N-acetyl-3-(1-carboxyvinyl)-D-glucosamine. Phosphoenolpyruvate + UDP-N-acetyl-alpha-D-glucosamine <=> UDP-N-acetyl-3-(1-carboxyvinyl)-D-glucosamine + Orthophosphate (R00660, EC 2.5.1.7). Catalysed by UDP-N-acetylglucosamine 1-carboxyvinyltransferase: murA (FGD68_09090).
(6) UDP-N-acetyl-3-(1-carboxyvinyl)-D-glucosamine => UDP-N-acetylmuramate. UDP-N-acetylmuramate + NAD+ <=> UDP-N-acetyl-3-(1-carboxyvinyl)-D-glucosamine + NADH + H+ (R03191, EC 1.3.1.98). Catalysed by UDP-N-acetylmuramate dehydrogenase: FGD68_01135. Alternatively: UDP-N-acetylmuramate + NADP+ <=> UDP-N-acetyl-3-(1-carboxyvinyl)-D-glucosamine + NADPH + H+ (R03192, EC 1.3.1.98). Catalysed by UDP-N-acetylmuramate dehydrogenase: FGD68_01135.

## UDP-Glc biosynthesis, Glc => UDP-Glc (module M00549, complete in this genome)
(1) alpha-D-Glucose => alpha-D-Glucose 6-phosphate. ATP + alpha-D-Glucose <=> ADP + alpha-D-Glucose 6-phosphate (R01786, EC 2.7.1.2). Catalysed by glucokinase: FGD68_13160; glucokinase: FGD68_11850. Alternatively: Polyphosphate + alpha-D-Glucose <=> Polyphosphate + alpha-D-Glucose 6-phosphate (R02189, EC 2.7.1.63). Catalysed by polyphosphate glucokinase: FGD68_02060, FGD68_10585.
(2) alpha-D-Glucose 6-phosphate <=> D-Glucose 1-phosphate. D-Glucose 1-phosphate <=> alpha-D-Glucose 6-phosphate (R00959, EC 5.4.2.2). Catalysed by phosphoglucomutase: pgm (FGD68_04665).
(3) D-Glucose 1-phosphate <=> UDP-glucose. UTP + D-Glucose 1-phosphate <=> Diphosphate + UDP-glucose (R00289, EC 2.7.7.9). Catalysed by UTP--glucose-1-phosphate uridylyltransferase: galU (FGD68_14535).

## GDP-Man biosynthesis, Fru-6P => GDP-Man (module M01000, complete in this genome)
(1) D-Fructose 6-phosphate <=> D-Mannose 6-phosphate. D-Mannose 6-phosphate <=> D-Fructose 6-phosphate (R00772, EC 5.3.1.8). Catalysed by mannose-6-phosphate isomerase: manA (FGD68_07215).
(2) D-Mannose 6-phosphate <=> D-Mannose 1-phosphate (R01818, EC 5.4.2.8). Catalysed by phosphomannomutase: FGD68_07010, FGD68_07250.
(3) D-Mannose 1-phosphate <=> GDP-mannose. GTP + D-Mannose 1-phosphate <=> Diphosphate + GDP-mannose (R00885, EC 2.7.7.13). Catalysed by mannose-1-phosphate guanylyltransferase: FGD68_06940.

## UDP-Gal biosynthesis, Gal => UDP-Gal (module M00554, complete in this genome)
(1) alpha-D-Galactose => alpha-D-Galactose 1-phosphate. ATP + alpha-D-Galactose <=> ADP + alpha-D-Galactose 1-phosphate (R01092, EC 2.7.1.6). Catalysed by galactokinase: galK (FGD68_14900).
(2) alpha-D-Galactose 1-phosphate <=> UDP-alpha-D-galactose. UDP-glucose + alpha-D-Galactose 1-phosphate <=> D-Glucose 1-phosphate + UDP-alpha-D-galactose (R00955, EC 2.7.7.12). Catalysed by UDPglucose--hexose-1-phosphate uridylyltransferase: galT (FGD68_14895).

## UDP-Galf biosynthesis, UDP-Glc => UDP-Galf (module M01004, complete in this genome)
(1) UDP-glucose <=> UDP-alpha-D-galactose (R00291, EC 5.1.3.2). Catalysed by UDP-glucose 4-epimerase: FGD68_07140, galE (FGD68_07220), FGD68_08515.
(2) UDP-alpha-D-galactose <=> UDP-alpha-D-galactofuranose (R00505, EC 5.4.99.9). Catalysed by UDP-galactopyranose mutase: glf (FGD68_07180).

## Further reactions
* UDP-glucose => UDP-glucuronate. UDP-glucose + H2O + 2 NAD+ <=> UDP-glucuronate + 2 NADH + 2 H+ (R00286, EC 1.1.1.22). Catalysed by UDPglucose 6-dehydrogenase: FGD68_09520.
* D-Glucosamine 6-phosphate => D-Fructose 6-phosphate. D-Glucosamine 6-phosphate + H2O <=> D-Fructose 6-phosphate + Ammonia (R00765, EC 3.5.99.6). Catalysed by glucosamine-6-phosphate deaminase: FGD68_03715.
* N-Acetyl-D-glucosamine 6-phosphate => D-Glucosamine 6-phosphate. N-Acetyl-D-glucosamine 6-phosphate + H2O <=> D-Glucosamine 6-phosphate + Acetate (R02059, EC 3.5.1.25). Catalysed by N-acetylglucosamine-6-phosphate deacetylase: nagA (FGD68_13125).
* alpha-D-Glucose 6-phosphate <=> beta-D-Fructose 6-phosphate (R02740, EC 5.3.1.9). Catalysed by glucose-6-phosphate isomerase: FGD68_11110.
* alpha-D-Glucose 6-phosphate <=> D-Fructose 6-phosphate (R13199, EC 5.3.1.9). Catalysed by glucose-6-phosphate isomerase: FGD68_11110.
* D-Glucose 1-phosphate <=> ADP-glucose. ATP + D-Glucose 1-phosphate <=> Diphosphate + ADP-glucose (R00948, EC 2.7.7.27). Catalysed by glucose-1-phosphate adenylyltransferase: FGD68_11025.
* D-Glucose 1-phosphate => dTDP-glucose. dTTP + D-Glucose 1-phosphate <=> Diphosphate + dTDP-glucose (R02328, EC 2.7.7.24). Catalysed by glucose-1-phosphate thymidylyltransferase: rfbA (FGD68_07135).
* UDP-L-arabinose <=> UDP-L-arabinofuranose (R09009, EC 5.4.99.9). Catalysed by UDP-galactopyranose mutase: glf.
* Arabinan => L-Arabinose. Arabinan + H2O <=> Arabinan + L-Arabinose (R01762, EC 3.2.1.55). Catalysed by alpha-L-arabinofuranosidase: FGD68_03500, FGD68_04395, FGD68_14480.
* D-Fructose => D-Fructose 6-phosphate. ATP + D-Fructose <=> ADP + D-Fructose 6-phosphate (R00760, EC 2.7.1.4). Catalysed by fructokinase: FGD68_01415.

## Modules complete in this genome
* UDP-Glc biosynthesis, Glc => UDP-Glc (M00549)
* UDP-Gal biosynthesis, Gal => UDP-Gal (M00554)
* UDP-GlcNAc biosynthesis, prokaryotes, Fru-6P => UDP-GlcNAc (M00909)
* UDP-MurNAc biosynthesis, Fru-6P => UDP-MurNAc (M00995)
* UDP-Galf biosynthesis, UDP-Glc => UDP-Galf (M01004)
* GDP-Man biosynthesis, Fru-6P => GDP-Man (M01000)
